Organism: Bifidobacterium oedipodis. Proteins placed by automatic annotation (unreviewed entries).

Sub-pathway: IMP from hypoxanthine
Step 1 of 1: hypoxanthine phosphoribosyltransferase (EC 2.4.2.8). Genes: G1C95_0921 (A0A7Y0HS84)
  IMP + diphosphate = hypoxanthine + 5-phospho-alpha-D-ribose 1-diphosphate [RHEA:17973]
  GMP + diphosphate = guanine + 5-phospho-alpha-D-ribose 1-diphosphate [RHEA:25424]

Pathway: IMP biosynthesis via salvage pathway (purine metabolism) in Bifidobacterium oedipodis.
